Gluconeogenesis in Hydrogenobacter hydrogenophilus

Class: Carbohydrate biosynthesis. Proteins placed by automatic annotation (unreviewed entries).

Member: fructose-bisphosphatase (EC 3.1.3.11); fructose-bisphosphate aldolase (EC 4.1.2.13). Genes: fbp (SAMN06265353_1002, A0A285NXE5)
  beta-D-fructose 1,6-bisphosphate + H2O = beta-D-fructose 6-phosphate + phosphate [RHEA:11064]
  beta-D-fructose 1,6-bisphosphate = D-glyceraldehyde 3-phosphate + dihydroxyacetone phosphate [RHEA:14729]
Member: pyruvate, water dikinase (EC 2.7.9.2). Genes: SAMN06265353_1244 (A0A285NZV0)
  pyruvate + ATP + H2O = phosphoenolpyruvate + AMP + phosphate + 2 H(+) [RHEA:11364]
Member: triose-phosphate isomerase (EC 5.3.1.1). Genes: tpiA (SAMN06265353_0994, A0A285P2M8)
  D-glyceraldehyde 3-phosphate = dihydroxyacetone phosphate [RHEA:18585]
